Oxidative Phosphorylation in Caulobacter segnis ATCC 21756
Subsystem of EMBL GEMs Caulobacter segnis ATCC 21756, a genome-scale metabolic model of Caulobacter segnis ATCC 21756. It holds 22 reactions and 27 genes.
The model file names no subsystems; reactions are grouped by the subsystem or pathway that their identifiers have in BiGG, VMH, KEGG or MetaCyc, so a group may be only a fragment of its pathway.

1. Cytochrome oxidase bd (ubiquinol-8: 2 protons) (CYTBD)
   2 H+ [cytosol] + 0.5 O2 [cytosol] + Ubiquinol-8 [cytosol] => H2O [cytosol] + Ubiquinone-8 [cytosol] + 2 H+ [extracellular space]
   Genes: cydB [WP_013080672_1] and B7G68_RS18460 [WP_013080673_1]

2. Cytochrome oxidase bd (ubiquinol-8: 2 protons) (periplasm) (CYTBDpp)
   2 H+ [cytosol] + 0.5 O2 [cytosol] + Ubiquinol-8 [cytosol] => H2O [cytosol] + Ubiquinone-8 [cytosol] + 2 H+ [periplasm]
   Genes: cydB [WP_013080672_1] and B7G68_RS18460 [WP_013080673_1]

3. Cytochrome oxidase bo3 (ubiquinol-8: 4 protons) (periplasm) (CYTBO3_4pp)
   4 H+ [cytosol] + 0.5 O2 [cytosol] + Ubiquinol-8 [cytosol] => H2O [cytosol] + Ubiquinone-8 [cytosol] + 4 H+ [periplasm]
   Genes: cyoD [WP_013080793_1] and cyoC [WP_013080794_1] and cyoB [WP_013080795_1] and cyoA [WP_013080796_1]

4. Glycerol-3-phosphate dehydrogenase (ubiquinone-8) (G3PD5)
   Glycerol 3-phosphate + Ubiquinone-8 => Dihydroxyacetone phosphate + Ubiquinol-8  (cytosol)
   Genes: B7G68_RS16835 [WP_013080370_1]

5. Glucose dehydrogenase (ubiquinone-8 as acceptor) (periplasm) (GLCDpp)
   Ubiquinone-8 [cytosol] + D-Glucose [periplasm] + H2O [periplasm] => Ubiquinol-8 [cytosol] + D-Gluconate [periplasm] + H+ [periplasm]
   Genes: B7G68_RS08065 [WP_013078714_1]

6. L-Lactate dehydrogenase (ubiquinone) (L_LACD2), EC 1.1.2.3
   L-Lactate + Ubiquinone-8 => Pyruvate + Ubiquinol-8  (cytosol)
   Genes: lldD [WP_013078900_1]

7. NADH dehydrogenase (ubiquinone-8 ) (NADH5)
   H+ + NADH + Ubiquinone-8 => NAD+ + Ubiquinol-8  (cytosol)
   Genes: B7G68_RS11030 [WP_013079274_1]

8. NADPH Quinone Reductase (Ubiquinone-8) (NADPHQR2)
   H+ + NADPH + Ubiquinone-8 => NADP+ + Ubiquinol-8  (cytosol)
   Genes: B7G68_RS13480 [WP_013079738_1] or B7G68_RS21600 [WP_013081277_1]

9. NAD transhydrogenase (NADTRHD), EC 1.6.1.3
   NAD+ + NADPH => NADH + NADP+  (cytosol)
   Genes: WP_013077801.1 and B7G68_RS03175 [WP_013077803_1]

10. Nitrite Reductase (NADH) (NTRIR2x), EC 1.7.1.4
   5 H+ + 3 NADH + Nitrite => 2 H2O + 3 NAD+ + Ammonium  (cytosol)
   Genes: nirD [WP_013079178_1] and nirB [WP_013079179_1]

11. QRr
   H+ + NADPH + Ubiquinone => NADP+ + Ubiquinol  (cytosol)
   Genes: B7G68_RS03215 [WP_013077811_1]

12. NAD(P) transhydrogenase (THD2), EC 1.6.1.1
   NADH [cytosol] + NADP+ [cytosol] + 2 H+ [extracellular space] => 2 H+ [cytosol] + NAD+ [cytosol] + NADPH [cytosol]
   Genes: WP_013077801.1 and B7G68_RS03175 [WP_013077803_1]

13. NAD(P) transhydrogenase (periplasm) (THD2pp), EC 1.6.1.1
   NADH [cytosol] + NADP+ [cytosol] + 2 H+ [periplasm] => 2 H+ [cytosol] + NAD+ [cytosol] + NADPH [cytosol]
   Genes: WP_013077801.1 and B7G68_RS03175 [WP_013077803_1]

14. Thioredoxin reductase (NADPH) (TRDR), EC 1.8.1.9
   H+ + NADPH + Oxidized thioredoxin => NADP+ + Reduced thioredoxin  (cytosol)
   Genes: B7G68_RS00565 [WP_013077311_1] or ahpF [WP_013077756_1] or trxB [WP_013078092_1] or B7G68_RS17800 [WP_013080551_1] or (B7G68_RS00565 [WP_013077311_1] and trxB [WP_013078092_1]) or (trxA [WP_013077346_1] and trxB [WP_013078092_1])

15. CYO1a
   2 H+ [cytosol] + 2 Ferricytochrome c [cytosol] + Ubiquinol [cytosol] => 2 H+ [extracellular space] + 2 Ferrocytochrome c C42H53FeN8O6S2 [cytosol] + Ubiquinone [cytosol]

16. CYO1b
   0.5 O2 + 2 Ferrocytochrome c C42H53FeN8O6S2 => H2O + 2 Ferricytochrome c  (cytosol)
   Genes: coxB [WP_013077477_1] and ctaD [WP_013077478_1] and B7G68_RS01505 [WP_013077482_1] and WP_041538142.1

17. Cytochrome oxidase bd (menaquinol-8: 2 protons) (periplasm) (CYTBD2pp)
   2 H+ [cytosol] + Menaquinol 8 [cytosol] + 0.5 O2 [cytosol] => H2O [cytosol] + Menaquinone 8 [cytosol] + 2 H+ [periplasm]
   Genes: cydB [WP_013080672_1] and B7G68_RS18460 [WP_013080673_1]

18. L-Lactate dehydrogenase (menaquinone) (L_LACD3), EC 1.1.2.3
   L-Lactate + Menaquinone 8 => Menaquinol 8 + Pyruvate  (cytosol)
   Genes: lldD [WP_013078900_1]

19. NADH dehydrogenase (menaquinone-8 & 0 protons) (NADH10)
   H+ + Menaquinone 8 + NADH => Menaquinol 8 + NAD+  (cytosol)
   Genes: wrbA [WP_013079080_1] or B7G68_RS11030 [WP_013079274_1]

20. NADPH Quinone Reductase (Menaquinone-8) (NADPHQR3)
   H+ + Menaquinone 8 + NADPH => Menaquinol 8 + NADP+  (cytosol)
   Genes: wrbA [WP_013079080_1]

21. NADH dehydrogenase (demethylmenaquinone-8 & 0 protons) (NADH9)
   2-Demethylmenaquinone 8 + H+ + NADH => 2-Demethylmenaquinol 8 + NAD+  (cytosol)
   Genes: B7G68_RS11030 [WP_013079274_1]

22. Tetrathionate Dehydrogenase Demethylmenaquinol 8 periplasm (TETDHpp2)
   2-Demethylmenaquinol 8 [cytosol] + Tetrathionate [periplasm] => 2-Demethylmenaquinone 8 [cytosol] + 2 H+ [periplasm] + 2 Thiosulfate [periplasm]

Genes: coxB, ctaD, B7G68_RS01505, WP_041538142.1, cydB, B7G68_RS18460, cyoD, cyoC, cyoB, cyoA, B7G68_RS16835, B7G68_RS08065, lldD, wrbA, B7G68_RS11030, B7G68_RS13480, B7G68_RS21600, WP_013077801.1, B7G68_RS03175, nirD, nirB, B7G68_RS03215, B7G68_RS00565, ahpF, trxB, B7G68_RS17800, trxA